L-arginine biosynthesis in Cellulosimicrobium funkei

Class: Amino-acid biosynthesis. Proteins placed by automatic annotation (unreviewed entries).

Sub-pathway: N(2)-acetyl-L-ornithine from L-glutamate
Step 1 of 4: amino-acid N-acetyltransferase (EC 2.3.1.1); glutamate N-acetyltransferase (EC 2.3.1.35). Genes: argJ (FB00_20230, A0A0H2KH06), argJ (E1O70_17130, A0A4Y8QZ40)
  L-glutamate + acetyl-CoA = N-acetyl-L-glutamate + CoA + H(+) [RHEA:24292]
  N(2)-acetyl-L-ornithine + L-glutamate = N-acetyl-L-glutamate + L-ornithine [RHEA:15349]
Step 2 of 4: acetylglutamate kinase (EC 2.7.2.8). Genes: argB (FB00_20235, A0A0H2KHA0), argB (E1O70_17135, A0A4Y8QYJ0)
  N-acetyl-L-glutamate + ATP = N-acetyl-L-glutamyl 5-phosphate + ADP [RHEA:14629]
Step 3 of 4: N-acetyl-gamma-glutamyl-phosphate reductase (EC 1.2.1.38). Genes: argC (FB00_20225, A0A0H2KM04), argC (E1O70_17125, A0A4Y8QZX1)
  N-acetyl-L-glutamate 5-semialdehyde + phosphate + NADP(+) = N-acetyl-L-glutamyl 5-phosphate + NADPH + H(+) [RHEA:21588]
Step 4 of 4: acetylornithine transaminase (EC 2.6.1.11). Genes: argD (FB00_20240, A0A0H2KY84), argD (E1O70_17140, A0A4Y8QYN2)
  N(2)-acetyl-L-ornithine + 2-oxoglutarate = N-acetyl-L-glutamate 5-semialdehyde + L-glutamate [RHEA:18049]

Sub-pathway: carbamoyl phosphate from bicarbonate
Step 1 of 1: carbamoyl-phosphate synthase (glutamine-hydrolyzing) (EC 6.3.5.5). Genes: carA (FB00_18095, A0A0H2KIP4), carA (E1O70_04995, A0A4Y8R553)
  hydrogencarbonate + L-glutamine + 2 ATP + H2O = carbamoyl phosphate + L-glutamate + 2 ADP + phosphate + 2 H(+) [RHEA:18633]
  L-glutamine + H2O = L-glutamate + NH4(+) [RHEA:15889]
Step 1 of 1: carbamoyl-phosphate synthase (glutamine-hydrolyzing) (EC 6.3.5.5); carbamoyl-phosphate synthase (ammonia) (EC 6.3.4.16). Genes: carB (FB00_18090, A0A0H2KI95), carB (E1O70_04990, A0A4Y8R537)
  hydrogencarbonate + L-glutamine + 2 ATP + H2O = carbamoyl phosphate + L-glutamate + 2 ADP + phosphate + 2 H(+) [RHEA:18633]
  hydrogencarbonate + NH4(+) + 2 ATP = carbamoyl phosphate + 2 ADP + phosphate + 2 H(+) [RHEA:18029]

Sub-pathway: L-arginine from L-ornithine and carbamoyl phosphate
Step 2 of 3: argininosuccinate synthase (EC 6.3.4.5). Genes: argG (FB00_20255, A0A0H2KH11), argG (FB00_13245, A0A0H2KKZ9), argG (E1O70_17155, A0A4Y8QZF0), argG (E1O70_04640, A0A4Y8R4Z2)
  L-citrulline + L-aspartate + ATP = 2-(N(omega)-L-arginino)succinate + AMP + diphosphate + H(+) [RHEA:10932]
Step 3 of 3: argininosuccinate lyase (EC 4.3.2.1). Genes: argH (FB00_20260, A0A0H2KHA5), argH (E1O70_17160, A0A4Y8QZP5)
  2-(N(omega)-L-arginino)succinate = fumarate + L-arginine [RHEA:24020]

Not placed at a step:
Other members. Genes: argR (FB00_20250, A0A0H2KM10), argR (E1O70_17150, A0A4Y8QZY4)
